Chorismate biosynthesis in Chlamydia abortus S26/3

Class: Metabolic intermediate biosynthesis. Proteins placed by automatic annotation (unreviewed entries).

Sub-pathway: chorismate from D-erythrose 4-phosphate and phosphoenolpyruvate
Step 4 of 7: shikimate dehydrogenase (NADP(+)) (EC 1.1.1.25). Genes: aroE (CAB694, Q5L5F0)
  shikimate + NADP(+) = 3-dehydroshikimate + NADPH + H(+) [RHEA:17737]
Step 5 of 7: shikimate kinase (EC 2.7.1.71). Genes: aroM (CAB691, Q5L5F3)
  shikimate + ATP = 3-phosphoshikimate + ADP + H(+) [RHEA:13121]
